Pathway: Base excision repair - Acinetobacter sp. BHS4
KEGG pathway acie03410
Organism: Acinetobacter sp. BHS4 (Prokaryotes > Bacteria > other Gammaproteobacteria > Acinetobacter)
Genes are placed on KEGG's reference pathway by orthology. The organism may not use every step.
Class: Genetic Information Processing > Replication and repair

Base excision repair (BER) is the predominant DNA damage repair pathway for the processing of small base lesions, derived from oxidation and alkylation damages. BER is normally defined as DNA repair initiated by lesion-specific DNA glycosylases and completed by either of the two sub-pathways: short-patch BER where only one nucleotide is replaced and long-patch BER where 2-13 nucleotides are replaced. Each sub-pathway of BER relies on the formation of protein complexes that assemble at the site of the DNA lesion and facilitate repair in a coordinated fashion. This process of complex formation appears to provide an increase in specificity and efficiency to the BER pathway, thereby facilitating the maintenance of genome integrity by preventing the accumulation of highly toxic repair intermediates.

## Genes
nth (KIP84_13335): endonuclease III [K10773; EC 3.2.2.-, 4.2.99.18]
ung (KIP84_09610): uracil-DNA glycosylase [K03648; EC 3.2.2.27]
mutY (KIP84_00250): A/G-specific adenine glycosylase [K03575; EC 3.2.2.31]
KIP84_03270: DNA-3-methyladenine glycosylase [K03652; EC 3.2.2.21]
mutM (KIP84_03265): bifunctional DNA-formamidopyrimidine glycosylase/DNA-(apurinic or apyrimidinic site) lyase [K10563; EC 3.2.2.23, 4.2.99.18]
KIP84_00235: DNA-3-methyladenine glycosylase I [K01246; EC 3.2.2.20]
xth (KIP84_00710): exodeoxyribonuclease III [K01142; EC 3.1.11.2]
polA (KIP84_15335): DNA polymerase I [K02335; EC 2.7.7.7]
recJ (KIP84_00835): single-stranded-DNA-specific exonuclease RecJ [K07462; EC 3.1.-.-]
ligA (KIP84_14545): NAD-dependent DNA ligase LigA [K01972; EC 6.5.1.2]
